Organism: Streptomyces griseomycini. Proteins placed by automatic annotation (unreviewed entries).

Sub-pathway: 2,5-dioxopentanoate from D-glucarate
Step 2 of 2: 5-dehydro-4-deoxyglucarate dehydratase (EC 4.2.1.41). Genes: FHS37_000114 (A0A7W7LUN2), FHS37_000762 (A0A7W7LW15)
  5-dehydro-4-deoxy-D-glucarate + H(+) = 2,5-dioxopentanoate + CO2 + H2O [RHEA:24608]

Pathway: D-glucarate degradation (carbohydrate acid metabolism) in Streptomyces griseomycini.
